MapMan bin: Photosynthesis > photophosphorylation > photosystem II > assembly > assembly factor (LPA3)
Species: Oryza alta
Database: MapMan bin assignment (PLAZA 5.0)
Identifier: 1.1.1.3.3
Parent bin: Photosynthesis > photophosphorylation > photosystem II > assembly

Genes assigned to this bin (2):
- GWHGAZTO068022
- GWHGAZTO016290
